Carbapenem biosynthesis - Shewanella zhangzhouensis
KEGG pathway szh00332
Organism: Shewanella zhangzhouensis (Prokaryotes > Bacteria > other Gammaproteobacteria > Shewanella)
Genes are placed on KEGG's reference pathway by orthology. The organism may not use every step.
Class: Metabolism > Biosynthesis of other secondary metabolites

Carbapenems are broad-spectrum beta-lactam antibiotics, which are often considered as the antibiotics of last resort. A naturally occurring carbapenem, thienamycin, was first discovered in Streptomyces cattleya. This diagram shows how a simple carbapenem, carbapenem-3-carboxylate, is synthesized from malonyl-CoA and pyrroline-5-carboxylate. For structurally complex carbapenems, such as thienamycin, olivanic acid, epi-thienamycin and carbapenems of the OA-6129 group, uncertainty remains about the mechanism and timing for the inversion of the C-5 carbapenam bridgehead, the desaturation of the C-2/C-3 bond and the attachment of the C-2 and C-6 side chains.

Reactions:
- L-Glutamate => L-Glutamyl 5-phosphate. ATP + L-Glutamate <=> ADP + L-Glutamyl 5-phosphate (R00239, EC 2.7.2.11). Catalysed by glutamate 5-kinase: proB (K0H63_13965).
- L-Glutamyl 5-phosphate => L-Glutamate 5-semialdehyde. L-Glutamate 5-semialdehyde + Orthophosphate + NADP+ <=> L-Glutamyl 5-phosphate + NADPH + H+ (R03313, EC 1.2.1.41). Catalysed by glutamate-5-semialdehyde dehydrogenase: K0H63_13960.
